Path2Models BMID000000142829: Amino sugar and nucleotide sugar metabolism
Organism: Methanosaeta harundinacea (strain 6Ac)
9 reactions and 7 genes.
The model assigns no subsystems; reactions are grouped by the KEGG pathway of their KEGG reaction, so a group may be only a fragment of its pathway. Arrows are two-way because the pipeline did not curate directions.

1. alpha-D-Glucose 6-phosphate ketol-isomerase (MNXR35757_i), EC 5.3.1.9
   beta-D-fructofuranose 6-phosphate(2-) ⇌ alpha-D-glucose 6-phosphate(2-)  (intracellular)
   Genes: MHAR_RS07680
   KEGG R02740

2. ATP:alpha-D-glucose 6-phosphotransferase (MNXR14890_i), EC 2.7.1.1, 2.7.1.2
   H(+) + alpha-D-glucose 6-phosphate(2-) + ADP ⇌ ATP + alpha-D-glucose  (intracellular)
   Genes: MHAR_RS04640
   KEGG R01786

3. Polyphosphate:D-glucose 6-phosphotransferase (MNXR14977_i), EC 2.7.1.63
   an oligophosphate + alpha-D-glucose ⇌ an oligophosphate + alpha-D-glucose 6-phosphate(2-)  (intracellular)
   Genes: MHAR_RS04640
   KEGG R02189

4. GDP-mannose 4,6-hydro-lyase (GDP-4-dehydro-6-deoxy-D-mannose-forming) (MNXR2783_i), EC 4.2.1.47
   H2O + GDP-4-dehydro-6-deoxy-alpha-D-mannose(2-) ⇌ GDP-alpha-D-mannose  (intracellular)
   Genes: MHAR_RS05650
   KEGG R00888

5. UDP-glucose 4-epimerase (MNXR55998_i), EC 5.1.3.2
   UDP-D-glucose(2-) ⇌ UDP-alpha-D-galactose  (intracellular)
   Genes: MHAR_RS05680 or MHAR_RS06925
   KEGG R00291

6. UDP-glucose:alpha-D-galactose-1-phosphate uridylyltransferase (MNXR56013_i), EC 2.7.7.12
   alpha-D-galactose 1-phosphate(2-) + UDP-D-glucose(2-) ⇌ alpha-D-glucose 1-phosphate(2-) + UDP-alpha-D-galactose  (intracellular)
   Genes: MHAR_RS10145
   KEGG R00955

7. UTP:alpha-D-galactose-1-phosphate uridylyltransferase (MNXR55540_i), EC 2.7.7.10
   H(+) + diphosphate(3-) + UDP-alpha-D-galactose ⇌ H(+) + UTP (3-) + alpha-D-galactose 1-phosphate(2-)  (intracellular)
   Genes: MHAR_RS10145
   KEGG R00502

8. UTP:N-acetyl-alpha-D-glucosamine-1-phosphate uridylyltransferase (MNXR5200_i), EC 2.7.7.23
   H(+) + diphosphate(3-) + UDP-N-acetyl-alpha-D-glucosamine(2-) ⇌ H(+) + UTP (3-) + N-acetyl-alpha-D-glucosamine 1-phosphate(2-)  (intracellular)
   Genes: glmU
   KEGG R00416

9. Acetyl-CoA:D-glucosamine-1-phosphate N-acetyltransferase (MNXR2417_i), EC 2.3.1.157
   H(+) + CoA + N-acetyl-alpha-D-glucosamine 1-phosphate(2-) ⇌ acetyl-CoA(4-) + alpha-D-glucosamine 1-phosphate(1-)  (intracellular)
   Genes: glmU
   KEGG R05332

Genes: MHAR_RS07680, MHAR_RS04640, MHAR_RS05650, MHAR_RS05680, MHAR_RS06925, MHAR_RS10145, glmU